RNA biosynthesis > DNA-dependent RNA polymerase complexes > RNA polymerase V complex > subunit NRPE2
Oryza sativa Japonica Group, MapMan bin assignment (MapMan store resource 541)

Identifier: 15.1.5.2
Parent bin: RNA biosynthesis > DNA-dependent RNA polymerase complexes > RNA polymerase V complex

Genes assigned to this bin (2):
- LOC4337169 (DNA-directed RNA polymerases IV and V subunit 2)
- LOC4344774 (DNA-directed RNA polymerases IV and V subunit 2)
